A KEGG organism pathway
Organism: Companilactobacillus crustorum (Prokaryotes > Bacteria > Bacilli > Companilactobacillus)
Genes are placed on KEGG's reference pathway by orthology. The organism may not use every step.

Genes
  BI355_0119: Sulfatase-modifying factor 1 [K13444; EC 1.8.3.7]
  BI355_1875: hypothetical protein [K01197; EC 3.2.1.35]

The pathway described above: Lysosome - Companilactobacillus crustorum
KEGG pathway lct04142
Class: Cellular Processes > Transport and catabolism

Lysosomes are membrane-delimited organelles in animal cells serving as the cell's main digestive compartment to which all sorts of macromolecules are delivered for degradation. They contain more than 40 hydrolases in an acidic environment (pH of about 5). After synthesis in the ER, lysosomal enzymes are decorated with mannose-6-phosphate residues, which are recognized by mannose-6-phosphate receptors in the trans-Golgi network. They are packaged into clathrin-coated vesicles and are transported to late endosomes. Substances for digestion are acquired by the lysosomes via a series of processes including endocytosis, phagocytosis, and autophagy.
